Organism: Moraxella caviae. Proteins placed by automatic annotation (unreviewed entries).

Sub-pathway: D-alanine from L-alanine
Step 1 of 1: alanine racemase (EC 5.1.1.1). Genes: B0181_02000 (A0A1T0A8N6)
  L-alanine = D-alanine [RHEA:20249]

Pathway: D-alanine biosynthesis (amino-acid biosynthesis) in Moraxella caviae.
